# ABC transporters - Methylocaldum marinum
KEGG pathway mmai02010
Organism: Methylocaldum marinum (Prokaryotes > Bacteria > other Gammaproteobacteria > Methylocaldum)
Derived from the reference map by orthology, which does not show that the pathway is active here.
Class: Environmental Information Processing > Membrane transport

The ATP-binding cassette (ABC) transporters form one of the largest known protein families, and are widespread in bacteria, archaea, and eukaryotes. They couple ATP hydrolysis to active transport of a wide variety of substrates such as ions, sugars, lipids, sterols, peptides, proteins, and drugs. The structure of a prokaryotic ABC transporter usually consists of three components; typically two integral membrane proteins each having six transmembrane segments, two peripheral proteins that bind and hydrolyze ATP, and a periplasmic (or lipoprotein) substrate-binding protein. Many of the genes for the three components form operons as in fact observed in many bacterial and archaeal genomes. On the other hand, in a typical eukaryotic ABC transporter, the membrane spanning protein and the ATP-binding protein are fused, forming a multi-domain protein with the membrane-spanning domain (MSD) and the nucleotide-binding domain (NBD).

[Interactions and regulation (reference wiring, genes placed by orthology)]
  Key: -> activation, -| inhibition, => induced expression, =| repressed expression, --- binding, -+- dissociation, ..> indirect effect, -/- lost interaction, ... state change.
  Sulfate/Thiosulfate is linked to the complex of sS8_5165 [cysA] + sS8_5166 [cysW] + sS8_5167 [cysU] (relation type not given)
  Orthophosphate is linked to the complex of sS8_3283 [pstB]/sS8_3965 [pstB] + sS8_3284 [pstA] + sS8_3285 [pstC] + sS8_3286 [pstS]/sS8_3353 [pstS]/sS8_3355 [pstS] (relation type not given)
  Tungstate is linked to the complex of sS8_2675 [tupC] + sS8_2676 [tupB] + sS8_4797 [tupA] (relation type not given)
  Nitrate/Nitrite/Cyanate is linked to the complex of sS8_0927 [nrtC] + sS8_0928 [nrtB] + sS8_0929 [nrtA] (relation type not given)
  Lipopolysaccharide is linked to the complex of sS8_0457 [wzt]/sS8_1400 [wzt]/sS8_5247 [wzt] + sS8_0456 [wzm]/sS8_1401 [wzm] (relation type not given)
  Alkanesulfonate is linked to the complex of sS8_4102 [ssuB]/sS8_5119 [ssuB]/sS8_5159 [ssuB] + sS8_4101 [ssuC] group (sS8_4101 [ssuC], sS8_5117 [ssuC], sS8_5118 [ssuC], sS8_5158 [ssuC]) + sS8_4100 [ssuA] group (sS8_4100 [ssuA], sS8_5115 [ssuA], sS8_5116 [ssuA], sS8_5139 [ssuA], sS8_5156 [ssuA]) (relation type not given)
  Sodium cation is linked to the complex of sS8_0168 [natA] + sS8_0167 [natB] (relation type not given)
  Molybdate is linked to the complex of sS8_3120 [modC]/sS8_3126 [modC] + sS8_3125 [modB] + sS8_3122 [modA] (relation type not given)
  Lipoprotein is linked to the complex of sS8_1689 [lolD]/sS8_3152 [lolD] + sS8_1688 [lolC_E_F]/sS8_3153 [lolC_E_F] (relation type not given)
  Lipopolysaccharide is linked to the complex of sS8_2139 [lptB] + sS8_2282 [lptG] + sS8_2283 [lptF] (relation type not given)
  Heme is linked to the complex of sS8_3998 [ccmA] + sS8_3999 [ccmB] + sS8_4000 [ccmC] (relation type not given)
  Maltose/Maltodextrin is linked to sS8_1378 [msmX]/sS8_5370 [msmX] (relation type not given)
  Betaine/Choline/L-Proline is linked to the complex of sS8_4476 [opuA] + sS8_4475 [opuC] (relation type not given)
  Galactose oligosaccharide/Cyclomaltodextrin/Maltodextrin is linked to sS8_1378 [msmX]/sS8_5370 [msmX] (relation type not given)
  L-Valine/L-Leucine/L-Isoleucine is linked to sS8_1933 [livK] (relation type not given)
  Melibiose/Raffinose/Isomaltotriose is linked to sS8_1378 [msmX]/sS8_5370 [msmX] (relation type not given)
  Mannitol/D-Sorbitol is linked to sS8_1378 [msmX]/sS8_5370 [msmX] (relation type not given)
  Urea is linked to the complex of sS8_2812 [urtE] + sS8_2813 [urtD] + sS8_2814 [urtC] + sS8_2815 [urtB] + sS8_2816 [urtA] (relation type not given)
  Sucrose/Maltose/alpha,alpha-Trehalose is linked to sS8_1378 [msmX]/sS8_5370 [msmX] (relation type not given)
  alpha,alpha-Trehalose/Maltose is linked to the complex of sS8_1377 [thuG] + sS8_1376 [thuF] + sS8_1375 [thuE] (relation type not given)
  Cellobiose is linked to sS8_1378 [msmX]/sS8_5370 [msmX] (relation type not given)
  alpha-1,5-L-Arabinobiose/alpha-1,5-L-Arabinotriose/alpha-1,5-L-Arabinotetraose is linked to sS8_1378 [msmX]/sS8_5370 [msmX] (relation type not given)
  Chitobiose is linked to sS8_1378 [msmX]/sS8_5370 [msmX] (relation type not given)
  Phospholipid is linked to the complex of sS8_1442 [mlaF]/sS8_1608 [mlaF]/sS8_2114 [mlaF] + sS8_1443 [mlaE]/sS8_1609 [mlaE]/sS8_2113 [mlaE] + sS8_2368 [mlaC]/sS8_3547 [mlaC]/sS8_4620 [mlaC] + sS8_1441 [mlaD]/sS8_1607 [mlaD]/sS8_2112 [mlaD] + sS8_2111 [mlaB] (relation type not given)
  Coelichelin/Fe-enterobactin is linked to the complex of sS8_5046 [fagD] + sS8_5047 [fepD] + sS8_5048 [fepG] (relation type not given)
  D-Glucose/D-Mannose is linked to sS8_1378 [msmX]/sS8_5370 [msmX] (relation type not given)
  Zinc cation is linked to sS8_0487 [znuA] (relation type not given)

[Genes]
  sS8_0167: sodium transport system permease protein [K09696]
  sS8_0168: sodium transport system ATP-binding protein [K09697; EC 7.2.2.4]
  sS8_0456: homopolymeric O-antigen transport system permease protein [K09690]
  sS8_0457: homopolymeric O-antigen transport system ATP-binding protein [K09691; EC 7.5.2.14]
  sS8_0487: zinc transport system substrate-binding protein [K09815]
  sS8_0673: ATP-binding cassette, subfamily B, bacterial HlyB/CyaB [K11004]
  sS8_0927: nitrate/nitrite transport system ATP-binding protein [K15578; EC 7.3.2.4]
  sS8_0928: nitrate/nitrite transport system permease protein [K15577]
  sS8_0929: nitrate/nitrite transport system substrate-binding protein [K15576]
  sS8_1146: vitamin B12/bleomycin/antimicrobial peptide transport system ATP-binding/permease protein [K02471]
  sS8_1375: trehalose/maltose transport system substrate-binding protein [K10236]
  sS8_1376: trehalose/maltose transport system permease protein [K10237]
  sS8_1377: trehalose/maltose transport system permease protein [K10238]
  sS8_1378: multiple sugar transport system ATP-binding protein [K10112; EC 7.5.2.-]
  sS8_1400: homopolymeric O-antigen transport system ATP-binding protein [K09691; EC 7.5.2.14]
  sS8_1401: homopolymeric O-antigen transport system permease protein [K09690]
  sS8_1441: phospholipid/cholesterol/gamma-HCH transport system substrate-binding protein [K02067]
  sS8_1442: phospholipid/cholesterol/gamma-HCH transport system ATP-binding protein [K02065]
  sS8_1443: phospholipid/cholesterol/gamma-HCH transport system permease protein [K02066]
  sS8_1607: phospholipid/cholesterol/gamma-HCH transport system substrate-binding protein [K02067]
  sS8_1608: phospholipid/cholesterol/gamma-HCH transport system ATP-binding protein [K02065]
  sS8_1609: phospholipid/cholesterol/gamma-HCH transport system permease protein [K02066]
  sS8_1688: lipoprotein-releasing system permease protein [K09808]
  sS8_1689: lipoprotein-releasing system ATP-binding protein [K09810; EC 7.6.2.-]
  sS8_1933: branched-chain amino acid transport system substrate-binding protein [K01999]
  sS8_2111: phospholipid transport system transporter-binding protein [K07122]
  sS8_2112: phospholipid/cholesterol/gamma-HCH transport system substrate-binding protein [K02067]
  sS8_2113: phospholipid/cholesterol/gamma-HCH transport system permease protein [K02066]
  sS8_2114: phospholipid/cholesterol/gamma-HCH transport system ATP-binding protein [K02065]
  sS8_2139: lipopolysaccharide export system ATP-binding protein [K06861; EC 7.5.2.5]
  sS8_2282: lipopolysaccharide export system permease protein [K11720]
  sS8_2283: lipopolysaccharide export system permease protein [K07091]
  sS8_2368: phospholipid transport system substrate-binding protein [K07323]
  sS8_2675: tungstate transport system ATP-binding protein [K06857; EC 7.3.2.6]
  sS8_2676: tungstate transport system permease protein [K05773]
  sS8_2812: urea transport system ATP-binding protein [K11963]
  sS8_2813: urea transport system ATP-binding protein [K11962]
  sS8_2814: urea transport system permease protein [K11961]
  sS8_2815: urea transport system permease protein [K11960]
  sS8_2816: urea transport system substrate-binding protein [K11959]
  sS8_3120: molybdate transport system ATP-binding protein [K02017; EC 7.3.2.5]
  sS8_3122: molybdate transport system substrate-binding protein [K02020]
  sS8_3125: molybdate transport system permease protein [K02018]
  sS8_3126: molybdate transport system ATP-binding protein [K02017; EC 7.3.2.5]
  sS8_3152: lipoprotein-releasing system ATP-binding protein [K09810; EC 7.6.2.-]
  sS8_3153: lipoprotein-releasing system permease protein [K09808]
  sS8_3254: ATP-binding cassette, subfamily B, bacterial MsbA [K11085; EC 7.5.2.6]
  sS8_3283: phosphate transport system ATP-binding protein [K02036; EC 7.3.2.1]
  sS8_3284: phosphate transport system permease protein [K02038]
  sS8_3285: phosphate transport system permease protein [K02037]
  sS8_3286: phosphate transport system substrate-binding protein [K02040]
  sS8_3353: phosphate transport system substrate-binding protein [K02040]
  sS8_3355: phosphate transport system substrate-binding protein [K02040]
  sS8_3547: phospholipid transport system substrate-binding protein [K07323]
  sS8_3664: cell division transport system permease protein [K09811]
  sS8_3665: cell division transport system ATP-binding protein [K09812]
  sS8_3965: phosphate transport system ATP-binding protein [K02036; EC 7.3.2.1]
  sS8_3998: heme exporter protein A [K02193; EC 7.6.2.5]
  sS8_3999: heme exporter protein B [K02194]
  sS8_4000: heme exporter protein C [K02195]
  sS8_4100: sulfonate transport system substrate-binding protein [K15553]
  sS8_4101: sulfonate transport system permease protein [K15554]
  sS8_4102: sulfonate transport system ATP-binding protein [K15555; EC 7.6.2.14]
  sS8_4475: osmoprotectant transport system substrate-binding protein [K05845, K05846]
  sS8_4476: osmoprotectant transport system ATP-binding protein [K05847; EC 7.6.2.9]
  sS8_4531: heme exporter protein D [K02196]
  sS8_4620: phospholipid transport system substrate-binding protein [K07323]
  sS8_4797: tungstate transport system substrate-binding protein [K05772]
  sS8_5046: iron-siderophore transport system substrate-binding protein [K25286]
  sS8_5047: iron-siderophore transport system permease protein [K23186]
  sS8_5048: iron-siderophore transport system permease protein [K23187]
  sS8_5115: sulfonate transport system substrate-binding protein [K15553]
  sS8_5116: sulfonate transport system substrate-binding protein [K15553]
  sS8_5117: sulfonate transport system permease protein [K15554]
  sS8_5118: sulfonate transport system permease protein [K15554]
  sS8_5119: sulfonate transport system ATP-binding protein [K15555; EC 7.6.2.14]
  sS8_5139: sulfonate transport system substrate-binding protein [K15553]
  sS8_5156: sulfonate transport system substrate-binding protein [K15553]
  sS8_5158: sulfonate transport system permease protein [K15554]
  sS8_5159: sulfonate transport system ATP-binding protein [K15555; EC 7.6.2.14]
  sS8_5165: sulfate/thiosulfate transport system ATP-binding protein [K02045; EC 7.3.2.3]
  sS8_5166: sulfate/thiosulfate transport system permease protein [K02047]
  sS8_5167: sulfate/thiosulfate transport system permease protein [K02046]
  sS8_5174: sulfate/thiosulfate transport system substrate-binding protein [K23163]
  sS8_5247: homopolymeric O-antigen transport system ATP-binding protein [K09691; EC 7.5.2.14]
  sS8_5370: multiple sugar transport system ATP-binding protein [K10112; EC 7.5.2.-]
  sS8_5493: ATP-binding cassette, subfamily C, bacterial LapB [K12541]
  sS8_5559: vitamin B12/bleomycin/antimicrobial peptide transport system ATP-binding/permease protein [K02471]

[Compounds on the reference map, across all species]
Orthophosphate; L-Glutamate; D-Glucose; Heme; Manganese; Glycine; Zinc cation; L-Alanine; L-Lysine; L-Aspartate; Glutathione; Sulfate; L-Arginine; L-Glutamine; L-Serine; Copper; L-Ornithine; L-Phenylalanine; Urea; Nitrite; Sucrose; sn-Glycerol 3-phosphate; D-Fructose; Oligopeptide; Dipeptide; Choline; Glycerol; Biotin; D-Ribose; L-Leucine; Putrescine; L-Histidine; myo-Inositol; N-Acetyl-D-glucosamine; L-Proline; L-Amino acid; D-Mannose; Cobalt ion; D-Xylose; L-Valine; Cellobiose; L-Threonine; Maltose; Adenosine; Lactose; Nitrate; Taurine; Riboflavin; L-Arabinose; HCO3-; Nickel; Inosine; Uridine; Spermidine; Thiosulfate; Deoxyguanosine; D-Galacturonate; Lipopolysaccharide; Thiamine; Xylitol; Guanosine; Mannitol; L-Isoleucine; 5-Aminolevulinate; Pectate; Cytidine; Carnitine; L-Cystine; Raffinose; Erythritol; Deoxyuridine; Deoxyadenosine; Betaine; D-Sorbitol; D-Methionine; Phospholipid; Deoxycytidine; Choline sulfate; Cyclomaltodextrin; alpha,alpha-Trehalose; Orthophosphoric monoester; Hydroxyproline; Inositol 1-phosphate; 4-Trimethylammoniobutanoate; 4-Amino-5-hydroxymethyl-2-methylpyrimidine; Sodium cation; Cyanate; D-Allose; Phthalate; Xylobiose; Bacitracin; Chitobiose; Nopaline; D-Rhamnose; Xanthosine; Lipoprotein; Maltotriose; Maltodextrin; Oleandomycin; Isomaltotriose; Digalacturonate; 2-Aminoethylphosphonate; Galactose oligosaccharide; Methyl beta-D-galactoside; (E)-4-(Trimethylammonio)but-2-enoate; Octopine; Ciprofloxacin; Melibiose; Deoxyinosine; Vitamin B12; Fe(III)hydroxamate; Fe(III)dicitrate; Fe-enterobactin; Molybdate; Norfloxacin; Capsular polysaccharide; Lipo-oligosaccharide; Teichoic acid; Hemine; Sparfloxacin; Moxifloxacin; Polymyxin B; Colistin sulfate; Fe2+; Fe3+; Alkanesulfonate; Coelichelin; AI-2; Mannopine; Nickel(2+); N-Formyl-4-amino-5-aminomethyl-2-methylpyrimidine; alpha-1,5-L-Arabinobiose; alpha-1,5-L-Arabinotriose; alpha-1,5-L-Arabinotetraose; Aldotetraouronic acid; Tungstate; D-Galactofuranose; S-Methyl-L-cysteine; Maltotetraose
